Pathway: Riboflavin metabolism - Bacteroides uniformis
KEGG pathway bun00740
Organism: Bacteroides uniformis (Prokaryotes > Bacteria > Bacteroidota > Bacteroides)
The steps and any description are KEGG's general ones. This genome's genes are matched to them by orthology.
Class: Metabolism > Metabolism of cofactors and vitamins

## Riboflavin biosynthesis, plants and bacteria, GTP => riboflavin/FMN/FAD (module M00125, partly present)
Step 1: GTP => 2,5-Diamino-6-(5-phospho-D-ribosylamino)pyrimidin-4(3H)-one. GTP + 4 H2O <=> Formate + 2,5-Diamino-6-(5-phospho-D-ribosylamino)pyrimidin-4(3H)-one + 2 Orthophosphate (R00425, EC 3.5.4.25). Catalysed by 3,4-dihydroxy 2-butanone 4-phosphate synthase / GTP cyclohydrolase II: ribBA (Bun01g_02050).
Step 2: 2,5-Diamino-6-(5-phospho-D-ribosylamino)pyrimidin-4(3H)-one => 5-Amino-6-(5'-phosphoribosylamino)uracil. 2,5-Diamino-6-(5-phospho-D-ribosylamino)pyrimidin-4(3H)-one + H2O <=> 5-Amino-6-(5'-phosphoribosylamino)uracil + Ammonia (R03459, EC 3.5.4.26). Catalysed by diaminohydroxyphosphoribosylaminopyrimidine deaminase / 5-amino-6-(5-phosphoribosylamino)uracil reductase: Bun01g_03130.
Step 3: 5-Amino-6-(5'-phosphoribosylamino)uracil => 5-Amino-6-(5'-phospho-D-ribitylamino)uracil. 5-Amino-6-(5'-phospho-D-ribitylamino)uracil + NADP+ <=> 5-Amino-6-(5'-phosphoribosylamino)uracil + NADPH + H+ (R03458, EC 1.1.1.193). Catalysed by diaminohydroxyphosphoribosylaminopyrimidine deaminase / 5-amino-6-(5-phosphoribosylamino)uracil reductase: Bun01g_03130.
Step 4: 5-Amino-6-(5'-phospho-D-ribitylamino)uracil => 5-Amino-6-(1-D-ribitylamino)uracil. Reaction R07280. No gene is listed for this step.
Step 5: New starting compound: D-Ribulose 5-phosphate => L-3,4-Dihydroxybutan-2-one 4-phosphate. D-Ribulose 5-phosphate <=> L-3,4-Dihydroxybutan-2-one 4-phosphate + Formate (R07281, EC 4.1.99.12). Catalysed by 3,4-dihydroxy 2-butanone 4-phosphate synthase / GTP cyclohydrolase II: ribBA.
Step 6: 5-Amino-6-(1-D-ribitylamino)uracil + L-3,4-Dihydroxybutan-2-one 4-phosphate => 6,7-Dimethyl-8-(D-ribityl)lumazine. 5-Amino-6-(1-D-ribitylamino)uracil + L-3,4-Dihydroxybutan-2-one 4-phosphate <=> 6,7-Dimethyl-8-(D-ribityl)lumazine + 2 H2O + Orthophosphate (R04457, EC 2.5.1.78). Catalysed by 6,7-dimethyl-8-ribityllumazine synthase: ribH (Bun01g_17120).
Step 7: 6,7-Dimethyl-8-(D-ribityl)lumazine => Riboflavin. 2 6,7-Dimethyl-8-(D-ribityl)lumazine <=> Riboflavin + 5-Amino-6-(1-D-ribitylamino)uracil (R00066, EC 2.5.1.9). Catalysed by riboflavin synthase: Bun01g_30940.
Step 8: Riboflavin => FMN. ATP + Riboflavin <=> ADP + FMN (R00549, EC 2.7.1.26). Catalysed by riboflavin kinase / FMN adenylyltransferase: Bun01g_04840.
Step 9: FMN => FAD. ATP + FMN <=> Diphosphate + FAD (R00161, EC 2.7.7.2). Catalysed by riboflavin kinase / FMN adenylyltransferase: Bun01g_04840.

## Compounds on the reference map, across all species
FAD; GTP; FMN; D-Ribulose 5-phosphate; Dimethylallyl diphosphate; Riboflavin; Ribitol; Reduced riboflavin; 5-Amino-6-(5'-phosphoribosylamino)uracil; 2,5-Diamino-6-(5-phospho-D-ribosylamino)pyrimidin-4(3H)-one; FADH2; Prenol; Lumichrome; Reduced FMN; Dimethylbenzimidazole; 6,7-Dimethyl-8-(D-ribityl)lumazine; 5-Amino-6-(5'-phospho-D-ribitylamino)uracil; 5-Amino-6-(1-D-ribitylamino)uracil; 7-Hydroxy-6-methyl-8-ribityllumazine; L-3,4-Dihydroxybutan-2-one 4-phosphate; 2-Amino-5-formylamino-6-(5-phospho-D-ribosylamino)pyrimidin-4(3H)-one; 2,5-Diamino-6-(5-phospho-D-ribitylamino)pyrimidin-4(3H)-one; Dimethylallyl phosphate; Prenylated FMNH2

## Related pathways
  Pentose phosphate pathway; Pentose and glucuronate interconversions; Purine metabolism; Porphyrin metabolism; Terpenoid backbone biosynthesis
